Organism: Altererythrobacter epoxidivorans CGMCC 1.7731, genome GCF_001281485.1 (Alphaproteobacteria); 8 of 12 orthologous groups of one pathway present.

- AtpA, FoF1-type ATP synthase, alpha subunit (COG0056; EC 7.1.2.2): AMC99_RS08120 (WP_061927854.1, 509 aa)
  ATP + H2O + 4 H(+)(in) = ADP + phosphate + 5 H(+)(out)
- AtpD, FoF1-type ATP synthase, beta subunit (COG0055; EC 7.1.2.2): AMC99_RS08130 (WP_061925225.1, 485 aa)
  ATP + H2O + 4 H(+)(in) = ADP + phosphate + 5 H(+)(out)
- AtpG, FoF1-type ATP synthase, gamma subunit (COG0224; EC 7.1.2.2): AMC99_RS08125 (WP_061925222.1, 289 aa)
  ATP + H2O + 4 H(+)(in) = ADP + phosphate + 5 H(+)(out)
- AtpH, FoF1-type ATP synthase, delta subunit (COG0712; EC 7.1.2.2): AMC99_RS08115 (WP_061925218.1, 184 aa)
  ATP + H2O + 4 H(+)(in) = ADP + phosphate + 5 H(+)(out)
- AtpC, FoF1-type ATP synthase, epsilon subunit (COG0355; EC 7.1.2.2): AMC99_RS08135 (WP_061925228.1, 85 aa)
  ATP + H2O + 4 H(+)(in) = ADP + phosphate + 5 H(+)(out)
- AtpB, FoF1-type ATP synthase, membrane subunit a (COG0356; EC 7.1.2.2): AMC99_RS06985 (WP_061924636.1, 252 aa)
  ATP + H2O + 4 H(+)(in) = ADP + phosphate + 5 H(+)(out)
- AtpF, FoF1-type ATP synthase, membrane subunit b or b' (COG0711; EC 7.1.2.2): AMC99_RS06970 (WP_061924630.1, 189 aa), AMC99_RS06975 (WP_061924633.1, 164 aa)
  ATP + H2O + 4 H(+)(in) = ADP + phosphate + 5 H(+)(out)
- AtpZ, FoF1-type ATP synthase AtpZ/Atp1/AtpQ subunit, putative Ca2+/Mg2+ transporter (COG5336; EC 7.1.2.2): AMC99_RS06990 (WP_061924638.1, 108 aa)
  ATP + H2O + 4 H(+)(in) = ADP + phosphate + 5 H(+)(out)
Not found in this genome: AtpE (COG0636), AtpI (COG3312), Atp1 (COG5756), AtpR (COG5757)

Pathway or system: FoF1-type ATP synthase.
